MapMan bin: Protein homeostasis > ubiquitin-proteasome system > N-degron pathways > Pro/N-degron pathway > GID ubiquitination complex > component GID7
Species: Avicennia marina
Database: MapMan bin assignment (PLAZA 5.0)
Identifier: 19.2.1.3.1.7
Parent bin: Protein homeostasis > ubiquitin-proteasome system > N-degron pathways > Pro/N-degron pathway > GID ubiquitination complex

Genes assigned to this bin (6):
MSTRG.17528, MSTRG.18239, MSTRG.14892, MSTRG.14104, MSTRG.14888, MSTRG.12264
